Folate transport and metabolism - Bacillus aerius
KEGG pathway baei04981
Organism: Bacillus aerius (Prokaryotes > Bacteria > Bacilli > Bacillus)
The steps and any description are KEGG's general ones. This genome's genes are matched to them by orthology.
Class: Organismal Systems > Digestive system

[Genes]
  RE735_08595: 5-formyltetrahydrofolate cyclo-ligase [K01934; EC 6.3.3.2]
  RE735_10135: dihydrofolate reductase [K00287; EC 1.5.1.3]
  glyA (RE735_02545): serine hydroxymethyltransferase [K00600; EC 2.1.2.1]
  RE735_10130: thymidylate synthase [K00560; EC 2.1.1.45]
  mmuM (RE735_17695): homocysteine S-methyltransferase [K00547; EC 2.1.1.10]
